Histidine metabolism - Acetivibrio clariflavus
KEGG pathway ccl00340
Organism: Acetivibrio clariflavus (Prokaryotes > Bacteria > Clostridia > Acetivibrio)
Derived from the reference map by orthology, which does not show that the pathway is active here.
Class: Metabolism > Amino acid metabolism

[Histidine biosynthesis, PRPP => histidine (module M00026, complete in this genome)]
1) 5-Phospho-alpha-D-ribose 1-diphosphate <=> 1-(5-Phospho-D-ribosyl)-ATP. 1-(5-Phospho-D-ribosyl)-ATP + Diphosphate <=> ATP + 5-Phospho-alpha-D-ribose 1-diphosphate (R01071, EC 2.4.2.17). Catalysed by ATP phosphoribosyltransferase: Clocl_3930; ATP phosphoribosyltransferase regulatory subunit: Clocl_3931.
2) 1-(5-Phospho-D-ribosyl)-ATP => Phosphoribosyl-AMP. 1-(5-Phospho-D-ribosyl)-ATP + H2O <=> Phosphoribosyl-AMP + Diphosphate (R04035, EC 3.6.1.31). Catalysed by phosphoribosyl-AMP cyclohydrolase / phosphoribosyl-ATP pyrophosphohydrolase: Clocl_3922.
3) Phosphoribosyl-AMP => 5-(5-Phospho-D-ribosylaminoformimino)-1-(5-phosphoribosyl)-imidazole-4-carboxamide. Phosphoribosyl-AMP + H2O <=> 5-(5-Phospho-D-ribosylaminoformimino)-1-(5-phosphoribosyl)-imidazole-4-carboxamide (R04037, EC 3.5.4.19). Catalysed by phosphoribosyl-AMP cyclohydrolase / phosphoribosyl-ATP pyrophosphohydrolase: Clocl_3922.
4) 5-(5-Phospho-D-ribosylaminoformimino)-1-(5-phosphoribosyl)-imidazole-4-carboxamide <=> N-(5'-Phospho-D-1'-ribulosylformimino)-5-amino-1-(5''-phospho-D-ribosyl)-4-imidazolecarboxamide (R04640, EC 5.3.1.16). Catalysed by phosphoribosylformimino-5-aminoimidazole carboxamide ribotide isomerase: Clocl_3924.
5) N-(5'-Phospho-D-1'-ribulosylformimino)-5-amino-1-(5''-phospho-D-ribosyl)-4-imidazolecarboxamide => D-erythro-1-(Imidazol-4-yl)glycerol 3-phosphate. N-(5'-Phospho-D-1'-ribulosylformimino)-5-amino-1-(5''-phospho-D-ribosyl)-4-imidazolecarboxamide + L-Glutamine <=> D-erythro-1-(Imidazol-4-yl)glycerol 3-phosphate + 1-(5'-Phosphoribosyl)-5-amino-4-imidazolecarboxamide + L-Glutamate (R04558, EC 4.3.2.10). Catalysed by imidazole glycerol-phosphate synthase subunit HisF: Clocl_1771, Clocl_3923; imidazole glycerol-phosphate synthase subunit HisH: Clocl_3925.
6) D-erythro-1-(Imidazol-4-yl)glycerol 3-phosphate => 3-(Imidazol-4-yl)-2-oxopropyl phosphate. D-erythro-1-(Imidazol-4-yl)glycerol 3-phosphate <=> 3-(Imidazol-4-yl)-2-oxopropyl phosphate + H2O (R03457, EC 4.2.1.19). Catalysed by imidazoleglycerol-phosphate dehydratase: Clocl_3927.
7) 3-(Imidazol-4-yl)-2-oxopropyl phosphate <=> L-Histidinol phosphate. L-Histidinol phosphate + 2-Oxoglutarate <=> 3-(Imidazol-4-yl)-2-oxopropyl phosphate + L-Glutamate (R03243, EC 2.6.1.9). Catalysed by histidinol-phosphate aminotransferase: Clocl_3928.
8) L-Histidinol phosphate => L-Histidinol. L-Histidinol phosphate + H2O <=> L-Histidinol + Orthophosphate (R03013, EC 3.1.3.15). Catalysed by histidinol-phosphatase (PHP family): Clocl_0744, Clocl_1834.
9) L-Histidinol => L-Histidinal. L-Histidinol + NAD+ <=> L-Histidinal + NADH + H+ (R03012, EC 1.1.1.23). Catalysed by histidinol dehydrogenase: Clocl_3929.
10) L-Histidinal => L-Histidine. L-Histidinal + H2O + NAD+ <=> L-Histidine + NADH + H+ (R01163, EC 1.1.1.23). Catalysed by histidinol dehydrogenase: Clocl_3929.

[Further reactions]
- Imidazole-4-acetaldehyde => Imidazole-4-acetate. Imidazole-4-acetaldehyde + NAD+ + H2O <=> Imidazole-4-acetate + NADH + H+ (R04065, EC 1.2.1.3). Catalysed by aldehyde dehydrogenase (NAD+): Clocl_3758.
- N-Methylhistamine => Methylimidazole acetaldehyde. N-Methylhistamine + H2O + Oxygen <=> Methylimidazole acetaldehyde + Ammonia + Hydrogen peroxide (R04674, EC 1.4.3.4). Catalysed by monoamine oxidase: Clocl_0905.

[Modules complete in this genome]
- Histidine biosynthesis, PRPP => histidine (M00026)
